# Protein homeostasis > ubiquitin-proteasome system > membrane-associated protein degradation > ER-associated protein degradation (ERAD) > substrate extraction > membrane protein retrotranslocase (DFM1)

Organism: Beta vulgaris subsp. vulgaris
Source: MapMan bin assignment (MapMan store resource 534)

Genes assigned to this bin (2):
- bv8_200450_egkz
- bv8_197750_zxpu

Identifier: 19.2.4.2.2.2
Parent bin: Protein homeostasis > ubiquitin-proteasome system > membrane-associated protein degradation > ER-associated protein degradation (ERAD) > substrate extraction
